Nitrate reduction (assimilation) in Martinezella hainanensis

Class: Nitrogen metabolism. Proteins placed by automatic annotation (unreviewed entries).

Other members. Genes: GA0061100_105142 (A0A1C3VAD6)
